Pathway: Quorum sensing - Sphingomonas piscis
KEGG pathway spii02024
Organism: Sphingomonas piscis (Prokaryotes > Bacteria > Alphaproteobacteria > Sphingomonas)
Derived from the reference map by orthology, which does not show that the pathway is active here.
Class: Cellular Processes > Cellular community - prokaryotes

[Genes]
  G7077_09880: anthranilate synthase component 1 [K01657; EC 4.1.3.27]
  G7077_09875: aminodeoxychorismate/anthranilate synthase component II [K01658; EC 4.1.3.27]
  G7077_04720: 3-deoxy-7-phosphoheptulonate synthase [K01626; EC 2.5.1.54]
  G7077_06130: long-chain fatty acid--CoA ligase [K01897; EC 6.2.1.3]
  G7077_01415: transcriptional repressor [K09823]
  ribA (G7077_07045): GTP cyclohydrolase II [K01497; EC 3.5.4.25]
  ribD (G7077_07315): bifunctional diaminohydroxyphosphoribosylaminopyrimidine deaminase/5-amino-6-(5-phosphoribosylamino)uracil reductase RibD [K11752; EC 3.5.4.26, 1.1.1.193]
  G7077_13195: DMT family transporter [K09936]
  G7077_03080: efflux transporter outer membrane subunit [K18139]
  G7077_03905: ABC transporter substrate-binding protein [K15580]
  yidC (G7077_00700): membrane protein insertase YidC [K03217]
  secE (G7077_03645): preprotein translocase subunit SecE [K03073]
  secG (G7077_13515): preprotein translocase subunit SecG [K03075]
  secY (G7077_10775): preprotein translocase subunit SecY [K03076]
  yajC (G7077_05405): preprotein translocase subunit YajC [K03210]
  secA (G7077_13155): preprotein translocase subunit SecA [K03070; EC 7.4.2.8]
  ftsY (G7077_13020): signal recognition particle-docking protein FtsY [K03110]
  secB (G7077_00745): protein-export chaperone SecB [K03071]
  ffh (G7077_13040): signal recognition particle protein [K03106; EC 3.6.5.4]
